# Cell cycle organisation > mitosis and meiosis > sister chromatid separation > cohesin regulator complex > meiotic-specific Kleisin-type component SYN1

Organism: Medicago truncatula
Source: MapMan bin assignment (PLAZA 5.0)

Genes assigned to this bin (3):
- Medtr5g083120
- Medtr5g081270
- Medtr5g081260

Identifier: 13.3.4.1.4
Parent bin: Cell cycle organisation > mitosis and meiosis > sister chromatid separation > cohesin regulator complex
